Carbapenem biosynthesis - Alcaligenes ammonioxydans
KEGG pathway aamm00332
Organism: Alcaligenes ammonioxydans (Prokaryotes > Bacteria > Betaproteobacteria > Alcaligenes)
The steps and any description are KEGG's general ones. This genome's genes are matched to them by orthology.
Class: Metabolism > Biosynthesis of other secondary metabolites

Reactions:
L-Glutamate => L-Glutamyl 5-phosphate. ATP + L-Glutamate <=> ADP + L-Glutamyl 5-phosphate (R00239, EC 2.7.2.11). Catalysed by glutamate 5-kinase: FE795_14585.
L-Glutamyl 5-phosphate => L-Glutamate 5-semialdehyde. L-Glutamate 5-semialdehyde + Orthophosphate + NADP+ <=> L-Glutamyl 5-phosphate + NADPH + H+ (R03313, EC 1.2.1.41). Catalysed by glutamate-5-semialdehyde dehydrogenase: FE795_11860.
